Pathway: Selenocompound metabolism - Poecilia mexicana (shortfin molly)
KEGG pathway pmei00450
Organism: Poecilia mexicana (shortfin molly) (Eukaryotes > Animals > Fishes > other Teleostei)
Projected from a reference pathway through KEGG orthologs, so not all of it need apply to this organism.
Class: Metabolism > Metabolism of other amino acids

## Reactions
* L-Selenocysteine => L-Alanine + Hydrogen selenide. L-Selenocysteine + Reduced acceptor <=> Hydrogen selenide + L-Alanine + Acceptor (R03599, EC 4.4.1.16). Catalysed by selenocysteine lyase: scly (106925054).
* Hydrogen selenide => Selenophosphoric acid. ATP + Hydrogen selenide + H2O <=> AMP + Selenophosphoric acid + Orthophosphate (R03595, EC 2.7.9.3). Catalysed by selenide, water dikinase: sephs1 (106906028), sephs3 (106907786).
* O-Phosphoseryl-tRNA(Sec) + Selenophosphoric acid => L-Selenocysteinyl-tRNA(Sec). O-Phosphoseryl-tRNA(Sec) + Selenophosphoric acid + H2O <=> L-Selenocysteinyl-tRNA(Sec) + 2 Orthophosphate (R08224, EC 2.9.1.2). Catalysed by O-phospho-L-seryl-tRNASec:L-selenocysteinyl-tRNA synthase: sepsecs (106929293).
* Selenate => Adenylyl selenate. ATP + Selenate <=> Diphosphate + Adenylyl selenate (R04929, EC 2.7.7.4). Catalysed by 3'-phosphoadenosine 5'-phosphosulfate synthase: 106929125, papss1 (106930853).
* Se-Methyl-L-selenocysteine => Methaneselenol. Se-Methyl-L-selenocysteine + H2O <=> Pyruvate + Ammonia + Methaneselenol (R09366, EC 4.4.1.1, 4.4.1.13). Catalysed by kynurenine---oxoglutarate transaminase / cysteine-S-conjugate beta-lyase / glutamine---phenylpyruvate transaminase: kyat1 (106910348), ccbl2 (106913425), 106930101; cystathionine gamma-lyase: cth (106930558).
* Se-Methyl-L-selenocysteine => Methylselenopyruvate. Se-Methyl-L-selenocysteine + 4-Methylthio-2-oxobutanoic acid <=> Methylselenopyruvate + L-Methionine (R09373, EC 2.6.1.-). Catalysed by kynurenine---oxoglutarate transaminase / cysteine-S-conjugate beta-lyase / glutamine---phenylpyruvate transaminase: kyat1, ccbl2, 106930101.
* L-Selenocystathionine => Selenohomocysteine. L-Selenocystathionine + H2O <=> Selenohomocysteine + Ammonia + Pyruvate (R04941, EC 4.4.1.13). Catalysed by kynurenine---oxoglutarate transaminase / cysteine-S-conjugate beta-lyase / glutamine---phenylpyruvate transaminase: kyat1, ccbl2, 106930101.
* Selenohomocysteine => L-Selenomethionine. Selenohomocysteine + 5-Methyltetrahydropteroyltri-L-glutamate <=> L-Selenomethionine + Tetrahydropteroyltri-L-glutamate (R09365, EC 2.1.1.13). Catalysed by 5-methyltetrahydrofolate--homocysteine methyltransferase: mtr (106909143).
* L-Selenomethionine => Methaneselenol. L-Selenomethionine + H2O <=> Methaneselenol + Ammonia + 2-Oxobutanoate (R04770, EC 4.4.1.1). Catalysed by cystathionine gamma-lyase: cth.
* L-Selenomethionine => Selenomethionyl-tRNA(Met). ATP + L-Selenomethionine + tRNA(Met) <=> AMP + Diphosphate + Selenomethionyl-tRNA(Met) (R04773, EC 6.1.1.10). Catalysed by methionyl-tRNA synthetase: mars2 (106920037), mars1 (106928353).
* Selenite => Hydrogen selenide. Hydrogen selenide + 3 NADP+ + 3 H2O <=> Selenite + 3 NADPH + 5 H+ (R03596, EC 1.8.1.9). Catalysed by thioredoxin reductase (NADPH): txnrd2.2 (106922422), txnrd3 (106925039).
* L-Seryl-tRNA(Sec) => O-Phosphoseryl-tRNA(Sec). L-Seryl-tRNA(Sec) + ATP <=> O-Phosphoseryl-tRNA(Sec) + ADP (R08223, EC 2.7.1.164). Catalysed by O-phosphoseryl-tRNA(Sec) kinase: pstk (106922411).
* Methylselenic acid => Methaneselenol. 2 NADPH + 2 H+ + Methylselenic acid <=> 2 NADP+ + 2 H2O + Methaneselenol (R09372, EC 1.8.1.9). Catalysed by thioredoxin reductase (NADPH): txnrd2.2, txnrd3.
